L-lysine degradation via saccharopine pathway in Pseudoduganella violacea

Class: Amino-acid degradation. Proteins placed by automatic annotation (unreviewed entries).

Sub-pathway: glutaryl-CoA from L-lysine
Step 6 of 6: dihydrolipoyllysine-residue succinyltransferase (EC 2.3.1.61). Genes: FHS03_001885 (A0A7W5B9R6)
  N(6)-[(R)-dihydrolipoyl]-L-lysyl-[protein] + succinyl-CoA = N(6)-[(R)-S(8)-succinyldihydrolipoyl]-L-lysyl-[protein] + CoA [RHEA:15213]
